RNA processing > RNA 3'-end processing > mRNA polyadenylation > poly(A) RNA polymerase activity
Selaginella moellendorffii, MapMan bin assignment (PLAZA 5.0)

Identifier: 16.3.1.1
Parent bin: RNA processing > RNA 3'-end processing > mRNA polyadenylation
Child terms with annotated genes: RNA processing > RNA 3'-end processing > mRNA polyadenylation > poly(A) RNA polymerase activity > poly(A) RNA polymerase (2); RNA processing > RNA 3'-end processing > mRNA polyadenylation > poly(A) RNA polymerase activity > poly(A) RNA polymerase regulatory protein (2)

RNA processing > RNA 3'-end processing > mRNA polyadenylation > poly(A) RNA polymerase activity > poly(A) RNA polymerase (2):
- SMO119G0323
- SMO134G0130

RNA processing > RNA 3'-end processing > mRNA polyadenylation > poly(A) RNA polymerase activity > poly(A) RNA polymerase regulatory protein (2):
- SMO141G0172
- SMO367G0582
